Pathway: Degradation of flavonoids - Halomicrobium sp. LC1Hm
KEGG pathway hall00946
Organism: Halomicrobium sp. LC1Hm (Prokaryotes > Archaea > Methanobacteriota > Halomicrobium)
Genes are placed on KEGG's reference pathway by orthology. The organism may not use every step.
Class: Metabolism > Biosynthesis of other secondary metabolites

Reactions
Daidzin => Daidzein. Daidzin + H2O <=> Daidzein + beta-D-Glucose (R13051, EC 3.2.1.21). Catalysed by beta-glucosidase: bglX2 (LC1Hm_2617), bglX (LC1Hm_1210).
Genistin => Genistein. Genistin + H2O <=> Genistein + beta-D-Glucose (R13052, EC 3.2.1.21). Catalysed by beta-glucosidase: bglX2, bglX.
Isoquercitrin => Quercetin. Isoquercitrin + H2O <=> Quercetin + beta-D-Glucose (R13065, EC 3.2.1.21). Catalysed by beta-glucosidase: bglX2, bglX.
Naringenin 7-O-beta-D-glucoside => Naringenin. Naringenin 7-O-beta-D-glucoside + H2O <=> Naringenin + beta-D-Glucose (R13081, EC 3.2.1.21). Catalysed by beta-glucosidase: bglX2, bglX.
